A KEGG organism pathway
Organism: Pteropus alecto (black flying fox) (Eukaryotes > Animals > Mammals > Chiroptera)
The steps and any description are KEGG's general ones. This genome's genes are matched to them by orthology.

Reactions
  Malonyl-[acp] methyl ester => 3-Ketoglutaryl-[acp] methyl ester. Malonyl-[acp] methyl ester + Malonyl-[acyl-carrier protein] <=> 3-Ketoglutaryl-[acp] methyl ester + CO2 + Acyl-carrier protein (R10115, EC 2.3.1.179). Catalysed by 3-oxoacyl-[acyl-carrier-protein] synthase II: OXSM (102887388).
  Glutaryl-[acp] methyl ester => 3-Ketopimeloyl-[acp] methyl ester. Glutaryl-[acp] methyl ester + Malonyl-[acyl-carrier protein] <=> 3-Ketopimeloyl-[acp] methyl ester + CO2 + Acyl-carrier protein (R10119, EC 2.3.1.179). Catalysed by 3-oxoacyl-[acyl-carrier-protein] synthase II: OXSM.
  Biotin => Biotinyl-5'-AMP. ATP + Biotin <=> Diphosphate + Biotinyl-5'-AMP (R01074, EC 6.3.4.10, 6.3.4.11, 6.3.4.15, 6.3.4.9). Catalysed by biotin---protein ligase: HLCS (102889335).
  Biotinyl-5'-AMP => Holo-[carboxylase]. Biotinyl-5'-AMP + Apo-[carboxylase] <=> AMP + Holo-[carboxylase] (R05145, EC 6.3.4.10, 6.3.4.11, 6.3.4.15, 6.3.4.9). Catalysed by biotin---protein ligase: HLCS.
  Biocytin => L-Lysine + Biotin. Biocytin + H2O <=> Biotin + L-Lysine (R01077, EC 3.5.1.12). Catalysed by biotinidase: BTD (102894216).

The pathway described above: Biotin metabolism - Pteropus alecto (black flying fox)
KEGG pathway pale00780
Class: Metabolism > Metabolism of cofactors and vitamins

Biotin (vitamin H or vitamin B7) is the essential cofactor of biotin-dependent carboxylases, such as pyruvate carboxylase and acetyl-CoA carboxylase. Mammals cannot synthesize biotin, while in bacteria, fungi, and plants it is synthesized from pimelate thioester through different pathways. In E. coli and many organisms, pimelate thioester is derived from malonyl-ACP. The pathway starts with the methylation to malonyl-ACP methyl ester, followed by the fatty acid chain elongation cycle to form pimeloyl-ACP methyl ester, which is then demethylated to form pimeloyl-ACP. Pimeloyl-ACP is converted to biotin through the final four steps in the biotin bicyclic ring assembly, which are conserved among biotin-producing organisms. In B. subtilis, biotin is derived from pimeloyl-ACP formed by oxidative cleavage of long-chain acyl-ACPs. Some bacteria synthesize biotin from pimeloyl-CoA derived from pimelate. Biotin is covalently attached to biotin-dependent carboxylase by biotin protein ligase, also known as holocarboxylase synthase in mammals, to form an active holocarboxylase. After degradation of the biotinylated carboxylase into biocytin, it is further degraded by biotinidase to release free biotin, which is recycled in holocarboxylase synthesis. Biotin is catabolized by beta-oxidation of the valeric acid side chain or oxidation of sulfur in the heterocyclic ring.
